Protein biosynthesis > organelle machinery > plastidial ribosome > small ribosomal subunit proteome > component psPSRP3
Spirodela polyrhiza, MapMan bin assignment (PLAZA 5.0)

Identifier: 17.7.2.2.23
Parent bin: Protein biosynthesis > organelle machinery > plastidial ribosome > small ribosomal subunit proteome

Genes assigned to this bin (2):
- Spipo2G0049800
- Spipo4G0006600
